phaeogem Pleurocladia lacustris: TCA cycle V (2-oxoglutarate synthase)
Organism: Pleurocladia lacustris
6 reactions and 17 genes.

1. (S)-Malate hydro-lyase
   (S)-malate <=> fumarate + H2O  (cytosol)
   Genes: (P_lacustris_contig723_13856_1) or (P_lacustris_contig132_2277_1) or (P_lacustris_contig96_15954_1) or (P_lacustris_contig1079_673_1)

2. succinate dehydrogenase (ubiquinone)
   an electron-transfer quinone + succinate <=> an electron-transfer quinol + fumarate  (cytosol)
   Genes: (P_lacustris_contig885_15327_1) or (P_lacustris_contig98_16116_1) or (P_lacustris_contig670_13314_1) or (P_lacustris_contig17_4415_1)

3. IDH (ambiguous)
   D-threo-isocitrate + NADP+ <=> 2-oxoglutarate + CO2 + NADPH  (cytosol)
   Genes: P_lacustris_contig1162_1248_1

4. (S)-malate:NAD+ oxidoreductase
   (S)-malate + NAD+ <=> oxaloacetate + NADH + H+  (cytosol)
   Genes: (P_lacustris_contig517_11554_1) or (P_lacustris_contig24_7204_1) or (P_lacustris_contig284_8271_1) or (P_lacustris_contig32_8839_1) or (P_lacustris_contig549_11916_1) or (P_lacustris_contig549_11916_1 and P_lacustris_contig32_8839_1) or (P_lacustris_contig32_8840_1)

5. Citrate oxaloacetate-lyase ((pro-3S)-CH2COO- -> acetyl-CoA)
   acetyl-CoA + H2O + oxaloacetate => citrate + coenzyme A + H+  (cytosol)
   Genes: P_lacustris_contig372_9600_1

6. Succinate:CoA ligase (ADP-forming)
   succinate + coenzyme A + ATP <=> succinyl-CoA + ADP + phosphate  (cytosol)
   Genes: P_lacustris_contig15_3355_1